MapMan bin: Cell division > DNA replication > preinitiation > regulatory protein *(BICE1)
Species: Solanum tuberosum
Database: MapMan bin assignment (Mercator4 v7, UniTato)
Identifier: 12.1.1.3
Parent bin: Cell division > DNA replication > preinitiation

Genes assigned to this bin (1):
- Soltu.DM.01G046980
